# Il10
Organism: Mus musculus (translated from human by orthology)
Modification: phosphorylation
Evidence: text mining, prediction, high-throughput screens or automatic expansion of pathway diagrams; not curated as such by hand; the effect may be indirect
Protein name: Interleukin-10

Proteins and sites reported downstream:
Stat1: Tyr701 [REACH; PMID 25762897]
Stat3: Tyr704 [REACH, Sparser; PMID 11777539, 19890111, 20681025, 21654841, 22904308, 24513872, 25512602, 26962683, 27183599, 29445144, 29682323, 33708210]; Tyr705 [REACH, Sparser; PMID 11777539, 19890111, 20681025, 21654841, 22904308, 24513872, 25512602, 26962683, 27183599, 29445144, 29682323, 33708210]; Ser727 [REACH, Sparser; PMID 20681025, 23352233, 25512602, 25762897, 29682323]